Oxidative phosphorylation in Pararhodospirillum oryzae

Class: Energy metabolism. Proteins placed by automatic annotation (unreviewed entries).

Member: cytochrome-c oxidase (EC 7.1.1.9). Genes: ROR02_25780 (A0A512HAG9)
  4 Fe(II)-[cytochrome c] + O2 + 8 H(+)(in) = 4 Fe(III)-[cytochrome c] + 2 H2O + 4 H(+)(out) [RHEA:11436]
Other members. Genes: ROR02_25810 (A0A512HAN4)
